A KEGG organism pathway
Organism: Legionella fallonii (Prokaryotes > Bacteria > other Gammaproteobacteria > Legionella)
Genes are placed on KEGG's reference pathway by orthology. The organism may not use every step.

Reactions:
  1-Acyl-sn-glycerol 3-phosphate => Phosphatidate. Phosphatidate + CoA <=> 1-Acyl-sn-glycerol 3-phosphate + Acyl-CoA (R02241, EC 2.3.1.51). Catalysed by 1-acyl-sn-glycerol-3-phosphate acyltransferase: LFA_0450.
  Glycerol => sn-Glycerol 3-phosphate. ATP + Glycerol <=> ADP + sn-Glycerol 3-phosphate (R00847, EC 2.7.1.30). Catalysed by glycerol kinase: glpK (LFA_1359).
  Acyl phosphate + sn-Glycerol 3-phosphate => 1-Acyl-sn-glycerol 3-phosphate. Acyl phosphate + sn-Glycerol 3-phosphate <=> 1-Acyl-sn-glycerol 3-phosphate + Orthophosphate (R12241, EC 2.3.1.275). Catalysed by acyl phosphate:glycerol-3-phosphate acyltransferase: plsY (LFA_3255).
  1,2-Diacyl-sn-glycerol => Phosphatidate. ATP + 1,2-Diacyl-sn-glycerol <=> ADP + Phosphatidate (R02240, EC 2.7.1.107). Catalysed by diacylglycerol kinase (ATP): dgkA (LFA_3542).
  1,2-Diacyl-sn-glycerol => 1,2-Diacyl-3-alpha-D-glucosyl-sn-glycerol. UDP-glucose + 1,2-Diacyl-sn-glycerol <=> UDP + 1,2-Diacyl-3-alpha-D-glucosyl-sn-glycerol (R10850, EC 2.4.1.337). Catalysed by 1,2-diacylglycerol 3-alpha-glucosyltransferase: LFA_0143.
  Glycerol <=> D-Glyceraldehyde. Glycerol + NADP+ <=> D-Glyceraldehyde + NADPH + H+ (R01041, EC 1.1.1.2). Catalysed by alcohol dehydrogenase (NADP+): yahK (LFA_0635).
  Acyl-[acyl-carrier protein] => Acyl phosphate. Acyl-[acyl-carrier protein] + Orthophosphate <=> Acyl phosphate + Acyl-carrier protein (R12240, EC 2.3.1.274). Catalysed by phosphate acyltransferase: plsX (LFA_1321).

Name of this pathway: Glycerolipid metabolism - Legionella fallonii
KEGG pathway lfa00561
Class: Metabolism > Lipid metabolism
